Lipoprotein biosynthesis (diacylglyceryl transfer) in Moorena bouillonii PNG

Class: Protein modification. Proteins placed by automatic annotation (unreviewed entries).

Member: phosphatidylglycerol--prolipoprotein diacylglyceryl transferase (EC 2.5.1.145). Genes: lgt (BJP37_23345, A0A1U7N6D4)
  L-cysteinyl-[prolipoprotein] + a 1,2-diacyl-sn-glycero-3-phospho-(1'-sn-glycerol) = an S-1,2-diacyl-sn-glyceryl-L-cysteinyl-[prolipoprotein] + sn-glycerol 1-phosphate + H(+) [RHEA:56712]
